MapMan bin: Protein homeostasis > ubiquitin-proteasome system > 26S proteasome > 19S regulatory particle > non-ATPase components > regulatory component RPN6
Species: Sorghum bicolor
Database: MapMan bin assignment (PLAZA 5.0)
Identifier: 19.2.5.2.2.5
Parent bin: Protein homeostasis > ubiquitin-proteasome system > 26S proteasome > 19S regulatory particle > non-ATPase components

Genes assigned to this bin (2):
- LOC8080357 (26S proteasome non-ATPase regulatory subunit 11 homolog)
- LOC8070126 (26S proteasome non-ATPase regulatory subunit 11 homolog)
